Organism: Pseudoalteromonas espejiana. Proteins placed by automatic annotation (unreviewed entries).

Other members. Genes: tyrA (PES01_29490, A0A510XYH0)

Pathway: L-tyrosine biosynthesis (amino-acid biosynthesis) in Pseudoalteromonas espejiana.
